A KEGG organism pathway
Organism: Pseudomonas putida DOT-T1E (Prokaryotes > Bacteria > other Gammaproteobacteria > Pseudomonas)
Projected from a reference pathway through KEGG orthologs, so not all of it need apply to this organism.

Interactions and regulation (reference wiring, genes placed by orthology)
* Key: -> activation, -| inhibition, => induced expression, =| repressed expression, --- binding, -+- dissociation, ..> indirect effect, -/- lost interaction, ... state change.
* fruB(HI) -> fruA (phosphorylation)
* fruK is linked to beta-D-Fructose 1,6-bisphosphate (relation type not given)
* ptsP -> ptsO (phosphorylation)
* ptsO -> ptsN (phosphorylation)
* Nitrogen is linked to ptsN (relation type not given)

Genes
* fruB(HI) (T1E_3264): phosphoenolpyruvate-protein phosphotransferase [K23993; EC 2.7.3.9, 2.7.1.202]
* fruA (T1E_3267): PTS system, fructose subfamily, IIC subunit [K02770; EC 2.7.1.202]
* fruK (T1E_3265): 1-phosphofructokinase [K00882; EC 2.7.1.56]
* ptsP (T1E_4483): PTSINtr with GAF domain, PtsP [K08484; EC 2.7.3.9]
* ptsO (T1E_5068): phosphotransferase system, phosphocarrier [K08485]
* ptsN (T1E_5066): PTS IIA-like nitrogen-regulatory protein PtsN [K02806; EC 2.7.1.-]

The pathway described above: Phosphotransferase system (PTS) - Pseudomonas putida DOT-T1E
KEGG pathway ppx02060
Class: Environmental Information Processing > Membrane transport
